Cytoskeleton organisation > plastid movement > WEB1-PMI2 actin filament reorganisation complex > component PMI2
Lotus japonicus, MapMan bin assignment (PLAZA 5.0)

Identifier: 20.5.7.2
Parent bin: Cytoskeleton organisation > plastid movement > WEB1-PMI2 actin filament reorganisation complex

Genes assigned to this bin (1):
- Lj1g0028143
